EMBL GEMs Saccharomonospora marina XMU15: Arginine and proline metabolism
Organism: Saccharomonospora marina XMU15
41 reactions and 42 genes.
The model file names no subsystems; reactions are grouped by the subsystem or pathway that their identifiers have in BiGG, VMH, KEGG or MetaCyc, so a group may be only a fragment of its pathway.

- N2-Acetyl-L-ornithine + H2O => Acetate + Ornithine in the cytosol. Acetylornithine deacetylase (EC 3.5.1.16), encoded by WP_009152227.1 or WP_009154762.1.
- Carbamoyl phosphate + Ornithine <=> L-Citrulline + H+ + Phosphate in the cytosol. Ornithine carbamoyltransferase (EC 2.1.3.3), encoded by WP_009154740.1 or WP_009155083.1.
- L-Aspartate + ATP + L-Citrulline => AMP + N(omega)-(L-Arginino)succinate + H+ + Diphosphate in the cytosol. Argininosuccinate synthase (EC 6.3.4.5), encoded by WP_009154744.1 or WP_009155081.1.
- N(omega)-(L-Arginino)succinate <=> L-Arginine + Fumarate in the cytosol. Argininosuccinate lyase (EC 4.3.2.1), encoded by WP_009154744.1 or WP_009155080.1.
- L-Arginine + Pyruvate <=> L-Alanine + 2-Oxoarginine in the cytosol. L Arginine pyruvate transaminase (EC 2.6.1.84), encoded by WP_009152173.1.
- H+ + 2-Oxoarginine => CO2 + 4-Guanidinobutanal in the cytosol. Oxoarginine decarboxylase (EC 4.1.1.75), encoded by WP_009155855.1.
- H2O + NAD+ + 4-Guanidinobutanal => 2 H+ + NADH + 4 Guanidinobutanoate in the cytosol. 4 Guanidinobutanoate (EC 1.2.1.54), encoded by WP_009157058.1.
- H2O + 4 Guanidinobutanoate => 4-Aminobutanoate + Urea in the cytosol. 4-Guanidinobutanoate amidinohydrolase (EC 3.5.3.7), no gene assigned.
- 4-Aminobutanoate + 2-Oxoglutarate => L-Glutamate + Succinic semialdehyde in the cytosol. 4-aminobutyrate transaminase (EC 2.6.1.19), encoded by WP_009152286.1 or WP_009155867.1.
- Acetyl-CoA + L-Glutamate => N-Acetyl-L-glutamate + CoA + H+ in the cytosol. N-acetylglutamate synthase (EC 2.3.1.1), encoded by WP_009155086.1 or WP_040925636.1.
- N-Acetyl-L-glutamate + ATP => N-Acetyl-L-glutamyl 5-phosphate + ADP in the cytosol. Acetylglutamate kinase (EC 2.7.2.8), encoded by WP_009155085.1.
- N-Acetyl-L-glutamate 5-semialdehyde + NADP+ + Phosphate <=> N-Acetyl-L-glutamyl 5-phosphate + H+ + NADPH in the cytosol. N-acetyl-g-glutamyl-phosphate reductase (EC 1.2.1.38), encoded by WP_009155087.1.
- N2-Acetyl-L-ornithine + 2-Oxoglutarate <=> N-Acetyl-L-glutamate 5-semialdehyde + L-Glutamate in the cytosol. Acetylornithine transaminase (EC 2.6.1.11), encoded by WP_009155084.1.
- N-Acetyl-L-glutamate 5-semialdehyde + H2O => Acetate + L-Glutamate 5-semialdehyde in the cytosol. N-acetylornithine deacetylase, encoded by WP_009152227.1 or WP_009154762.1.
- L-Glutamate 5-semialdehyde => 1-Pyrroline-5-carboxylate + H+ + H2O in the cytosol. L-glutamate 5-semialdehyde dehydratase (spontaneous), spontaneous (no gene).
- 1-Pyrroline-5-carboxylate + 2 H2O + NAD+ => L-Glutamate + H+ + NADH in the cytosol. 1-pyrroline-5-carboxylate dehydrogenase (EC 1.5.1.12), encoded by WP_009155921.1.
- ATP + L-Glutamate => ADP + L-Glutamate 5-phosphate in the cytosol. Glutamate 5-kinase (EC 2.7.2.11), encoded by WP_009153332.1.
- L-Glutamate 5-phosphate + H+ + NADPH => L-Glutamate 5-semialdehyde + NADP+ + Phosphate in the cytosol. Glutamate-5-semialdehyde dehydrogenase (EC 1.2.1.41), encoded by WP_083840943.1.
- L-Glutamate 5-phosphate + H+ + NADH => L-Glutamate 5-semialdehyde + NAD+ + Phosphate in the cytosol. Glutamate 5 semialdehyde dehydrogenase (EC 1.2.1.41), encoded by WP_083840943.1.
- L-Glutamate + 2-keto-4-methylthiobutyrate => 2-Oxoglutarate + L-Methionine in the cytosol. 2-keto-4-methylthiobutyrate transamination (EC 2.6.1.5, 2.6.1.57), encoded by WP_009155584.1.
- 2-Oxoglutarate + Ornithine => L-Glutamate + L-Glutamate 5-semialdehyde in the cytosol. Ornithine transaminase (EC 2.6.1.13), encoded by WP_040926299.1.
- 2-Oxoglutarate + Putrescine => 4-Aminobutanal + L-Glutamate in the cytosol. Putrescine Transaminase (EC 2.6.1.82), encoded by WP_009155867.1.
- 4-Aminobutanal + H2O + NAD+ => 4-Aminobutanoate + 2 H+ + NADH in the cytosol. Aminobutyraldehyde dehydrogenase (EC 1.2.1.3), encoded by WP_040925927.1.
- 1-Pyrroline-5-carboxylate + 2 H+ + NADPH => NADP+ + L-Proline in the cytosol. Pyrroline-5-carboxylate reductase (EC 1.5.1.2), encoded by WP_009152213.1.
- FAD + L-Proline => 1-Pyrroline-5-carboxylate + FADH2 + H+ in the cytosol. Proline dehydrogenase (EC 1.5.99.8), encoded by WP_040926044.1.
- 1-Pyrroline-5-carboxylate + 2 H+ + NADH => NAD+ + L-Proline in the cytosol. Pyrroline-5-carboxylate reductase(nadh) (EC 1.5.99.8), encoded by WP_009152213.1.
- H2O + NAD+ + Succinic semialdehyde => 2 H+ + NADH + Succinate in the cytosol. Succinate-semialdehyde dehydrogenase (NAD) (EC 1.2.1.24), encoded by WP_009152995.1 or WP_009155557.1 or WP_009155866.1.
- H2O + NADP+ + Succinic semialdehyde => 2 H+ + NADPH + Succinate in the cytosol. Succinate-semialdehyde dehydrogenase (NADP) (EC 1.2.1.79), encoded by WP_009152454.1 or WP_009153844.1 or WP_009155557.1 or WP_009155866.1 or WP_009156963.1.
- Ornithine => Ammonium + L-Proline in the cytosol. Ornithine cyclodeaminase (EC 4.3.1.12), encoded by WP_083841063.1.
- H+ + Ornithine => CO2 + Putrescine in the cytosol. Ornithine Decarboxylase (EC 4.1.1.17), encoded by WP_040926291.1.
- S-Adenosylmethioninamine + Putrescine => 5-Methylthioadenosine + H+ + Spermidine in the cytosol. Spermidine synthase (EC 2.5.1.16), encoded by WP_009152151.1 or WP_009153853.1.
- 5-Methylthioadenosine + Phosphate => Adenine + 5-Methylthio-5-deoxy-D-ribose 1-phosphate in the cytosol. 5  methylthioadenosine phosphorylase (EC 2.4.2.28), no gene assigned.
- 5-Methylthio-5-deoxy-D-ribose 1-phosphate <=> 5-Methylthio-5-deoxy-D-ribulose 1-phosphate in the cytosol. 5-methylthioribose-1-phosphate isomerase (EC 5.3.1.23), encoded by WP_009152911.1.
- 5-Methylthio-5-deoxy-D-ribulose 1-phosphate => H2O + 2,3-diketo-5-methylthio-1-phosphopentane in the cytosol. 5-Methylthio-5-deoxy-D-ribulose 1-phosphate dehydratase (EC 4.2.1.109), no gene assigned.
- 3 H2O + 2 NAD+ + 2,3-diketo-5-methylthio-1-phosphopentane => Formate + 4 H+ + 2 NADH + Phosphate + 2-keto-4-methylthiobutyrate in the cytosol. 2,3-diketo-5-methylthio-1-phosphopentane degradation reaction, no gene assigned.
- ATP + Reduced glutathione + Spermidine => ADP + Glutathionylspermidine + H+ + Phosphate in the cytosol. Glutathionylspermidine synthetase (EC 6.3.1.8, 6.3.1.9), encoded by WP_009152037.1.
- Glutathionylspermidine + H2O => Reduced glutathione + Spermidine in the cytosol. Glutathionylspermidine amidase (EC 3.5.1.-, 3.5.1.78), encoded by WP_009152037.1.
- S-Adenosyl-L-methionine + H+ => S-Adenosylmethioninamine + CO2 in the cytosol. Adenosylmethionine decarboxylase (EC 4.1.1.50), encoded by WP_009153854.1.
- Agmatine + H2O => Putrescine + Urea in the cytosol. Agmatinase (EC 3.5.3.11), encoded by WP_009152969.1.
- H2O + L-Prolinylglycine => Glycine + L-Proline in the cytosol. Aminopeptidase (pro-gly), encoded by WP_009153112.1.
- 2 ATP + L-Glutamine + H2O + Bicarbonate => 2 ADP + Carbamoyl phosphate + L-Glutamate + 2 H+ + Phosphate in the cytosol. Carbamoyl-phosphate synthase (glutamine-hydrolysing) (EC 6.3.5.5), encoded by WP_009154948.1 or WP_009154949.1.